Pathway: Complement and coagulation cascades - Phyllostomus discolor (pale spear-nosed bat)
KEGG pathway pdic04610
Organism: Phyllostomus discolor (pale spear-nosed bat) (Eukaryotes > Animals > Mammals > Chiroptera)
Projected from a reference pathway through KEGG orthologs, so not all of it need apply to this organism.
Class: Organismal Systems > Immune system

Interactions and regulation (reference wiring, genes placed by orthology)
* Key: -> activation, -| inhibition, => induced expression, =| repressed expression, --- binding, -+- dissociation, ..> indirect effect, -/- lost interaction, ... state change.
* F7 -> Coagulation factor VIIa
* C3 -> Complement C3(H2O)
* Complement C3(H2O) -> Complement C3(H2O)/Complement factor Bb
* Complement C3(H2O)/Complement factor Bb -> C3
* C3 -> Complement component 3b
* SERPINC1/SERPINA5 -| Coagulation factor IXa
* the complex of Coagulation factor IXa + Coagulation factor VIIIa -> F10
* F10 -> Coagulation factor Xa
* the complex of VWF + F8 -> Coagulation factor VIIIa
* SERPINC1/SERPING1 -| Coagulation factor XIa; Coagulation factor XIIa; Plasma kallikrein
* Coagulation factor XIIa -> F11; KLKB1
* F11 -> Coagulation factor XIa
* Coagulation factor XIa -> F9
* F9 -> Coagulation factor IXa
* KLKB1 -> Plasma kallikrein
* Plasma kallikrein -> F12; 114490760 [KNG]/114490814 [KNG]; PLG
* F12 -> Coagulation factor XIIa
* 114490760 [KNG]/114490814 [KNG] -> Bradykinin
* Bradykinin -> BDKRB1/BDKRB2
* PLG -> Plasmin
* Plasmin -> C3; C5
* C3 -> C3a anaphylatoxin
* C3a anaphylatoxin -> C3AR1
* C5 -> Complement component 5b; C5a anaphylatoxin
* SERPING1 -| C1QA group (C1QA, C1QB, C1QC, C1R, C1S); the complex of MBL2/114497120 [MBL]/114497914 [MBL] + MASP1/MASP2
* C1QA group -> 114494413 [C4]; C2
* 114494413 [C4] -> Complement component 4b/Complement component 2a
* Complement component 4b/Complement component 2a -> C3
* C2 -> Complement component 4b/Complement component 2a
* the complex of MBL2/114497120 [MBL]/114497914 [MBL] + MASP1/MASP2 -> 114494413 [C4]; C2
* TFPI -| Coagulation factor VIIa; Coagulation factor Xa
* the complex of F3 + Coagulation factor VIIa -> F10
* the complex of Coagulation factor Xa + Coagulation factor Va -> F2
* F2 -> Thrombin
* Thrombin -> FGB/FGG/114503584 [FGA]; F13A1/F13B; F2R; F2RL2/F2RL3; CPB2; C3; C5
* F13A1/F13B -> Coagulation factor XIIIa
* CPB2 -| Plasmin
* FGB/FGG/114503584 [FGA] -> Fibrin
* F5 -> Coagulation factor Va
* SERPINA5 -| APC
* APC -| SERPINE1/SERPINA5/SERPINE2
* APC -> F2R
* SERPINE1/SERPINA5/SERPINE2 -| PLAT; PLAU
* PLAU -> PLG; PLAUR
* PLAT -> PLG
* Complement component 3b -> Complement component 3b/Complement factor Bb
* Complement component 3b/Complement factor Bb -> C3
* 114512477 [CFHR1_2_3]/114512474 [CFHR4] -| 114512469 [CFH]
* SERPINC1/SERPINA5 -| Coagulation factor Xa
* the complex of Thrombin + THBD + PROCR -> PROC
* PROC -> APC
* the complex of APC + PROS1 -| Coagulation factor Va; Coagulation factor VIIIa
* 114513021 [A2M] -| PLAU
* SERPINA1/SERPING1 -| PLAU
* the complex of C4BPA group (C4BPA, C4BPB, 114512023 [CD46], 114512111 [CD46], 114512112 [CD46], 114512182 [CD46], 114512184 [CD46]) + CFI -> Complement component 4b
* Complement component 4b/Complement component 2a/Complement component 3b -> C5
* Complement component 3b/Complement factor Bb -> C5
* the complex of CFI + CR1 group (CR1, 114512469 [CFH], 114512023 [CD46], 114512111 [CD46], 114512112 [CD46], 114512182 [CD46], 114512184 [CD46]) -> Complement component 3b
* Complement component 3b -> VSIG4; CR1
* SERPINC1 group (SERPINC1, SERPINA5, SERPIND1, SERPINE2) -| Thrombin
* 114513021 [A2M] -| Thrombin
* 114513021 [A2M] -| Plasmin
* SERPINF2 group (SERPINF2, SERPINA1, SERPINE2, SERPING1) -| Plasmin
* CD59 -| Complement component 5b
* the complex of CFI + CR1 -> Complement iC3b
* Complement iC3b -> VSIG4; CR1; CR2/114512110 [CR2]; ITGAM/ITGB2; ITGAX/ITGB2
* Complement component 3d -> CR2/114512110 [CR2]
* CLU -| Complement component 5b
* VTN -| the complex of C6 group (C6, C7, C8A, C8B, C8G, C9, 114510993 [C7]) + Complement component 5b

Genes
* CPB2 (114508873): carboxypeptidase B2 [K01300; EC 3.4.17.20]
* F2 (114499912): prothrombin [K01313; EC 3.4.21.5]
* F10 (114508715): coagulation factor X [K01314; EC 3.4.21.6]
* PLG (114490103): plasminogen [K01315; EC 3.4.21.7]
* F7 (114508703): coagulation factor VII [K01320; EC 3.4.21.21]
* F9 (114505075): coagulation factor IX [K01321; EC 3.4.21.22]
* F11 (114508872): coagulation factor XI [K01323; EC 3.4.21.27]
* KLKB1 (114508386): plasma kallikrein [K01324; EC 3.4.21.34]
* F12 (114509956): coagulation factor XII isoform X1 [K01328; EC 3.4.21.38]
* C1R (114513729): LOW QUALITY PROTEIN: complement C1r subcomponent [K01330; EC 3.4.21.41]
* C1S (114513721): LOW QUALITY PROTEIN: complement C1s subcomponent [K01331; EC 3.4.21.42]
* C2 (114494189): complement C2 [K01332; EC 3.4.21.43]
* CFI (114491965): complement factor I isoform X1 [K01333; EC 3.4.21.45]
* CFB (114494197): complement factor B [K01335; EC 3.4.21.47]
* PLAT (114508776): tissue-type plasminogen activator isoform X2 [K01343; EC 3.4.21.68]
* PROC (114495154): vitamin K-dependent protein C isoform X2 [K01344; EC 3.4.21.69]
* PLAU (114497475): urokinase-type plasminogen activator [K01348; EC 3.4.21.73]
* 114490760: kininogen-2-like isoform X1 [K03898]
* 114490814: kininogen-1-like [K03898]
* F8 (114505720): coagulation factor VIII [K03899]
* VWF (114513096): von Willebrand factor isoform X1 [K03900]
* F3 (114497285): tissue factor [K03901]
* F5 (114512150): coagulation factor V (labile factor) [K03902]
* 114503584: fibrinogen alpha chain [K03903]
* FGB (114503318): fibrinogen beta chain [K03904]
* FGG (114503077): fibrinogen gamma chain [K03905]
* F13B (114512478): coagulation factor XIII B polypeptide [K03906]
* THBD (114506716): thrombomodulin [K03907]
* PROS1 (114490465): protein S [K03908]
* TFPI (114494809): tissue factor pathway inhibitor [K03909]
* 114513021: alpha-2-macroglobulin isoform X1 [K03910]
* SERPINC1 (114511963): antithrombin-III isoform X2 [K03911]
* SERPIND1 (114510391): heparin cofactor 2 isoform X1 [K03912]
* SERPINA5 (114492944): protein C inhibitor [K03913]
* F2R (114497723): proteinase-activated receptor 1 isoform X1 [K03914]
* BDKRB1 (114493425): B1 bradykinin receptor [K03915]
* BDKRB2 (114492951): B2 bradykinin receptor isoform X1 [K03916]
* F13A1 (114497916): coagulation factor XIII A chain [K03917; EC 2.3.2.13]
* SERPINE1 (114494615): plasminogen activator inhibitor 1 [K03982]
* SERPINF2 (114502992): alpha-2-antiplasmin [K03983]
* SERPINA1 (114492788): LOW QUALITY PROTEIN: alpha-1-antitrypsin [K03984]
* PLAUR (114511054): urokinase plasminogen activator surface receptor [K03985]
* C1QA (114497189): complement C1q subcomponent subunit A [K03986]
* C1QB (114497365): complement C1q subcomponent subunit B [K03987]
* C1QC (114497364): complement C1q subcomponent subunit C [K03988]
* 114494413: complement C4-A-like [K03989]
* C3 (114502979): complement C3 [K03990]
* MBL2 (114497086): mannose-binding protein C [K03991]
* 114497120: mannose-binding protein A-like [K03991]
* 114497914: mannose-binding protein A-like [K03991]
* MASP1 (114490965): mannan-binding lectin serine protease 1 [K03992; EC 3.4.21.-]
* MASP2 (114496855): mannan-binding lectin serine protease 2 isoform X1 [K03993; EC 3.4.21.104]
* C5 (114511528): complement C5 isoform X1 [K03994]
* C6 (114506512): complement component C6 [K03995]
* C7 (114505573): complement component C7 [K03996]
* 114510993: complement component 7 [K03996]
* C8A (114497551): complement component C8 alpha chain isoform X1 [K03997]
* C8B (114497529): complement component C8 beta chain [K03998]
* C8G (114510567): complement component C8 gamma chain [K03999]
* C9 (114511421): complement component C9 [K04000]
* SERPING1 (114500733): plasma protease C1 inhibitor isoform X1 [K04001]
* C4BPA (114511946): complement component 4 binding protein alpha [K04002]
* C4BPB (114511833): complement component 4 binding protein beta [K04003]
* 114512469: complement factor H isoform X1 [K04004]
* CD55 (114512107): complement decay-accelerating factor isoform X1 [K04006]
* 114512023: membrane cofactor protein-like isoform X2 [K04007]
* 114512111: membrane cofactor protein-like [K04007]
* 114512112: membrane cofactor protein-like [K04007]
* 114512182: membrane cofactor protein-like [K04007]
* 114512184: membrane cofactor protein-like [K04007]
* CD59 (114499996): CD59 glycoprotein [K04008]
* C3AR1 (114513527): C3a anaphylatoxin chemotactic receptor [K04009]
* CR1 (114512109): complement component (3b/4b) receptor 1 [K04011]
* 114512110: complement receptor type 2 [K04012]
* CR2 (114512181): complement receptor type 2 [K04012]
* F2RL2 (114513149): coagulation factor II (thrombin) receptor-like 2 [K04235]
* F2RL3 (114504188): coagulation factor II (thrombin) receptor-like 3 [K04236]
* VTN (114503368): vitronectin isoform X2 [K06251]
* ITGAM (114498140): integrin alpha-M [K06461]
* ITGAX (114511679): LOW QUALITY PROTEIN: integrin alpha-X [K06462]
* ITGB2 (114490519): integrin beta-2 isoform X1 [K06464]
* PROCR (114506821): protein C receptor, endothelial (EPCR) [K06557]
* SERPINE2 (114494419): glia-derived nexin [K16643]
* CLU (114503175): clusterin isoform X2 [K17252]
* VSIG4 (114505098): V-set and immunoglobulin domain-containing protein 4 [K19822]
* 114512477: complement factor H-related protein 1/2/3 [K23815]
* 114512474: complement factor H-related protein 4-like [K23816]
* ADTRP (114498124): androgen-dependent TFPI-regulating protein [K29010]
